Secologanin and strictosidine biosynthesis

Organism: Arabidopsis thaliana
Source: Plant Reactome R-ATH-1119438; GO: terpenoid biosynthetic process (GO:0016114)

Inferred computationally, by protein orthology, from the curated rice pathway; names of forms and residue numbers follow that pathway's proteins.

Parent pathway: Secondary metabolism

Steps in order:

(1) Aromatic-L-amino-acid decarboxylase
Inputs: L-Trp
Outputs: CO2 + tryptamine
Location: cytosol
Enzyme or catalyst: Homologues of Tryptophan decarboxylase (LOC_OS07G25590.1), aromatic-L-amino-acid decarboxylase activity (EC 4.1.1.28)
Where:
  L-Trp = L-tryptophan zwitterion
  Homologues of Tryptophan decarboxylase (LOC_OS07G25590.1) = any of TYRDC, AAS
Next: step 2
Leads on, in another pathway, to: tryptamine+H2O+O2->ammonia+indole acetaldehyde+H2O2 (in IAA biosynthesis I); tryptamine+O2+NADPH->N-hydroxyl-tryptamine+H2O+NADP+ (in IAA biosynthesis I)

(2) Strictosidine synthase
Inputs: tryptamine + secologanin
Outputs: strictosidine + H2O
Location: cytosol
Enzyme or catalyst: strictosidine synthase, strictosidine synthase activity (EC 3.5.99.13)
Where:
  strictosidine = 3alpha(S)-strictosidine
  strictosidine synthase = any of Homologues of strictosidine synthase (LOC_OS10G39710.1), Homologues of strictosidine synthase (LOC_OS03G53950.1), LAP3, SSL2
  Homologues of strictosidine synthase (LOC_OS10G39710.1) = any of YLS2, AT3G51450, SSL4, AT3G51440
  Homologues of strictosidine synthase (LOC_OS03G53950.1) = any of AT5G22020, SSL3

Members (10): AAS, AT3G51440, AT3G51450, AT5G22020, LAP3, SSL2, SSL3, SSL4, TYRDC, YLS2